Sema3A PAK dependent Axon repulsion

Organism: Xenopus tropicalis
Source: Reactome R-XTR-399954

Inferred computationally, by protein orthology, from the curated human pathway; names of forms and residue numbers follow that pathway's proteins.

Parent pathway: Semaphorin interactions

PMID: 11276226, 18374575, 11604131, 12593985

Steps, following the curated links (steps without a link are placed after those that make their inputs):

Reaction 1: Activation of PAK by Rac1
Reaction: Sema3A:Nrp-1:pPlexinA:Fyn:Fes:Rac-1-GTP [plasma membrane] + PAK1,2,3 dimer [cytosol] → Sema3A:Nrp-1:PlexinA:Rac1-GTP:PAK [plasma membrane] + PAK1,2,3 [cytosol]
Where:
  Sema3A:Nrp-1:pPlexinA:Fyn:Fes:Rac-1-GTP = complex of Sema3A:NRP-1:pPlexin-A:Fyn:Fes, RAC1:GTP
  Sema3A:NRP-1:pPlexin-A:Fyn:Fes = complex of Sema3A:NRP-1:pPlexin-A:fyn, FES
  Sema3A:NRP-1:pPlexin-A:fyn = complex of NRP1:p-Plexin-A1-4:FYN, Sema3A dimer
  NRP1:p-Plexin-A1-4:FYN = complex of FYN, p-Plexin-A1-4, NRP1
  p-Plexin-A1-4 = any of p-Y-PLXNA1, phospho-plxna2, p-Y-PLXNA4
  p-Y-PLXNA1: with O4'-phospho-L-tyrosine
  phospho-plxna2: with O4'-phospho-L-tyrosine
  p-Y-PLXNA4: with O4'-phospho-L-tyrosine
  Sema3A dimer = complex of 2 SEMA3A
  RAC1:GTP = complex of GTP, Ghost homologue of RAC1
  PAK1,2,3 dimer = any of PAK1 dimer, PAK2 dimer, PAK3 dimer
  PAK1 dimer = complex of 2 PAK1
  PAK2 dimer = complex of 2 PAK2
  PAK3 dimer = complex of 2 PAK3
  Sema3A:Nrp-1:PlexinA:Rac1-GTP:PAK = complex of PAK1,2,3, Sema3A:Nrp-1:pPlexinA:Fyn:Fes:Rac-1-GTP
  PAK1,2,3 = any of PAK1, PAK2, PAK3
PMID: 15548136, 11604131
Next: step 2

Reaction 2: Autophosphorylation of PAK
Reaction: Sema3A:Nrp-1:PlexinA:Rac1-GTP:PAK [plasma membrane] + 2 ATP [cytosol] → 2 ADP [cytosol] + Sema3A:Nrp-1:PlexinA:Rac1-GTP:pPAK [plasma membrane]
Catalyst: Sema3A:Nrp-1:PlexinA:Rac1-GTP:PAK [plasma membrane], protein serine/threonine kinase activity (active unit: PAK1,2,3) (EC 2.7.11.-)
Where:
  Sema3A:Nrp-1:PlexinA:Rac1-GTP:pPAK = complex of p-S,T-PAK1,2,3, Sema3A:Nrp-1:pPlexinA:Fyn:Fes:Rac-1-GTP
  p-S,T-PAK1,2,3 = any of p-S144,T423-PAK1 (pak1), p-S141,T402-PAK2 (pak2), p-S154,T436-PAK3 (pak3)
  p-S144,T423-PAK1 (pak1): with O-phospho-L-serine at 144, O-phospho-L-threonine at 423
  p-S141,T402-PAK2 (pak2): with O-phospho-L-serine at 141, O-phospho-L-threonine at 402
  p-S154,T436-PAK3 (pak3): with O-phospho-L-serine at 154, O-phospho-L-threonine at 436
PMID: 10075701, 11278486
Next: step 3

Reaction 3: Phosphorylation of LIMK-1 by PAK
Reaction: LIMK1 + ATP → ADP + p-T508-LIMK1 (limk1)
Takes place in: cytosol
Catalyst: Sema3A:Nrp-1:PlexinA:Rac1-GTP:pPAK [plasma membrane], protein serine/threonine kinase activity (active unit: p-S,T-PAK1,2,3) (EC 2.7.11.-)
Where:
  p-T508-LIMK1 (limk1): with O-phospho-L-threonine at 508
PMID: 11276226, 10559936
Next: step 4

Reaction 4: Dimerization of LIMK1 by Hsp90
Reaction: 2 p-T508-LIMK1 (limk1) + HSP90AA1,HSP90AB1 → pLIMK dimer:HSP-90
Takes place in: cytosol
Where:
  HSP90AA1,HSP90AB1 = any of HSP90AA1 (hsp90aa1.2), hsp90ab1
  pLIMK dimer:HSP-90 = complex of 2 p-T508-LIMK1 (limk1), HSP90AA1,HSP90AB1
PMID: 17188549, 16641196

Reaction 5: Transphosphorylation of pLIMK1
Reaction: ATP + pLIMK dimer:HSP-90 → ADP + Active LIMK1 + HSP90AA1,HSP90AB1
Takes place in: cytosol
Catalyst: pLIMK dimer:HSP-90, protein serine/threonine kinase activity (active unit: p-T508-LIMK1 (limk1)) (EC 2.7.11.-)
Where:
  Active LIMK1 = complex of 2 p-S,T508-LIMK1 (limk1)
  p-S,T508-LIMK1 (limk1): with O-phospho-L-threonine at 508, O-phospho-L-serine
PMID: 17188549, 7848918, 16641196

Genes (13): fes, fyn, hsp90aa1.2, hsp90ab1, limk1, nrp1, pak1, pak2, pak3, plxna1, plxna2, plxna4, sema3a